EMBL GEMs Anaerocolumna aminovalerica DSM 1283: Energy Metabolism
Organism: Anaerocolumna aminovalerica DSM 1283
7 reactions and 7 genes.
The model file names no subsystems; reactions are grouped by the subsystem or pathway that their identifiers have in BiGG, VMH, KEGG or MetaCyc, so a group may be only a fragment of its pathway.

1. Quinon:iron(III) oxidoreductase (FERIRDe)
   2 Fe3+ [extracellular space] + Ubiquinol [cytosol] → 2 Fe2+ [extracellular space] + 2 H+ [extracellular space] + Ubiquinone [cytosol]

2. NADH dehydrogenase (NADHDH)
   3 H+ [cytosol] + NADH [cytosol] + Ubiquinone [cytosol] → NAD+ [cytosol] + 2 H+ [extracellular space] + Ubiquinol [cytosol]
   Genes: WP_091687305.1 or WP_091687308.1 or WP_091687309.1

3. Succinate dehydrogenase cytochrome b (SUCD3)
   FADH2 + Ubiquinone → FAD + Ubiquinol  (cytosol)
   Genes: WP_091685620.1 or WP_091685626.1

4. Ferredoxin NADH linked hydrogenase (HYDFDN)
   3 H+ + NADH + Ferredoxin (reduced form 4:2) → 2 H2 + NAD+ + Ferredoxin (oxidized form 4:2)  (cytosol)
   Genes: WP_091687305.1 and WP_091687308.1 and WP_091687309.1

5. Ferredoxin NADPH linked hydrogenase (HYDFDN2r)
   2 H2 + NADP+ + Ferredoxin (oxidized form 4:2) ⇌ 3 H+ + NADPH + Ferredoxin (reduced form 4:2)  (cytosol)
   Genes: WP_091687305.1 and WP_091687308.1 and WP_091687309.1

6. Rubredoxin oxidoreductase (RDXR)
   NADH + 2 Rubredoxin oxidized → H+ + NAD+ + 2 Rubredoxin reduced  (cytosol)
   Genes: WP_091688304.1 and WP_091689194.1

7. Rubredoxin oxygen reductase (ROO)
   4 H+ + O2 + 4 Rubredoxin reduced → 2 H2O + 4 Rubredoxin oxidized  (cytosol)